Pathway: DNA replication - Candidatus Phytoplasma australiense
KEGG pathway pal03030
Organism: Candidatus Phytoplasma australiense (Prokaryotes > Bacteria > Mycoplasmatota > Phytoplasma)
The steps and any description are KEGG's general ones. This genome's genes are matched to them by orthology.
Class: Genetic Information Processing > Replication and repair

[Genes]
dnaE (PA0535): DNA polymerase III alpha subunit [K02337; EC 2.7.7.7]
polC (PA0541): DNA polymerase III alpha subunit [K03763; EC 2.7.7.7]
dnaX (PA0623): DNA polymerase III, gamma/tau subunit [K02343; EC 2.7.7.7]
holB (PA0168): DNA polymerase III, delta prime subunit [K02341; EC 2.7.7.7]
holA (PA0145): DNA polymerase III, delta subunit [K02340; EC 2.7.7.7]
dnaN (PA0002): DNA polymerase III beta subunit [K02338; EC 2.7.7.7]
dnaB (PA0037): Replicative DNA helicase [K02314; EC 5.6.2.3]
dnaB (PA0073): Replicative DNA helicase [K02314; EC 5.6.2.3]
dnaB (PA0094): Replicative DNA helicase [K02314; EC 5.6.2.3]
dnaC (PA0148): Replicative DNA helicase [K02314; EC 5.6.2.3]
PA0193: Replicative DNA helicase, prophage [K02314; EC 5.6.2.3]
PA0210: Replicative DNA helicase, prophage [K02314; EC 5.6.2.3]
PA0225: Replicative DNA helicase, prophage [K02314; EC 5.6.2.3]
PA0255: Replicative DNA helicase, prophage [K02314; EC 5.6.2.3]
PA0326: Replicative DNA helicase, prophage [K02314; EC 5.6.2.3]
dnaB (PA0361): Replicative DNA helicase [K02314; EC 5.6.2.3]
PA0371: Replicative DNA helicase, prophage [K02314; EC 5.6.2.3]
PA0732: Replicative DNA helicase, prophage [K02314; EC 5.6.2.3]
PA0809: Replicative DNA helicase, prophage [K02314; EC 5.6.2.3]
PA0360: DNA primase [K02316; EC 2.7.7.101]
dnaG (PA0614): DNA primase [K02316; EC 2.7.7.101]
ssb (PA0151): Single-stranded DNA-binding protein [K03111]
PA0317: Putative prophage-derived single-strand DNA-binding protein [K03111]
PA0408: Single-strand DNA-binding protein of phage [K03111]
PA0724: Single-strand DNA-binding protein of phage [K03111]
PA0791: Single-strand DNA-binding protein of phage [K03111]
PA0814: Single-strand DNA-binding protein of phage [K03111]
rnhC (PA0707): Ribonuclease HII family protein [K03471; EC 3.1.26.4]
ligA (PA0770): NAD-dependent DNA ligase [K01972; EC 6.5.1.2]
